Solute transport > carrier-mediated transport > CDF superfamily > CDF family
Calamus simplicifolius, MapMan bin assignment (PLAZA 5.0)

Identifier: 24.2.9.2
Parent bin: Solute transport > carrier-mediated transport > CDF superfamily
Child terms with annotated genes: Solute transport > carrier-mediated transport > CDF superfamily > CDF family > iron/zinc cation transporter (Fe/Zn-CDF) (2); Solute transport > carrier-mediated transport > CDF superfamily > CDF family > manganese cation transporter (Mn-CDF) (15); Solute transport > carrier-mediated transport > CDF superfamily > CDF family > zinc cation transporter (Zn-CDF) (4); Solute transport > carrier-mediated transport > CDF superfamily > CDF family > metal cation transporter (2)

Solute transport > carrier-mediated transport > CDF superfamily > CDF family > iron/zinc cation transporter (Fe/Zn-CDF) (2):
CALSI_Maker00042822, CALSI_Maker00017034

Solute transport > carrier-mediated transport > CDF superfamily > CDF family > manganese cation transporter (Mn-CDF) (15):
CALSI_Maker00004610, CALSI_Maker00006252, CALSI_Maker00006254, CALSI_Maker00020722, CALSI_Maker00021312, CALSI_Maker00021330, CALSI_Maker00021332, CALSI_Maker00024664, CALSI_Maker00033573, CALSI_Maker00035057, CALSI_Maker00037825, CALSI_Maker00040648, CALSI_Maker00040663, CALSI_Maker00047351, CALSI_Maker00048750

Solute transport > carrier-mediated transport > CDF superfamily > CDF family > zinc cation transporter (Zn-CDF) (4):
CALSI_Maker00002613, CALSI_Maker00034815, CALSI_Maker00022493, CALSI_Maker00047695

Solute transport > carrier-mediated transport > CDF superfamily > CDF family > metal cation transporter (2):
CALSI_Maker00050025 CALSI_Maker00050061
